MapMan bin: Coenzyme metabolism > tetrapyrrol biosynthesis > protoporphyrin IX formation > coproporphyrinogen III oxidase activities > oxygen-independent coproporphyrinogen III oxidase (HemN)
Species: Oryza sativa ssp. indica
Database: MapMan bin assignment (PLAZA 5.0)
Identifier: 7.12.4.2.2
Parent bin: Coenzyme metabolism > tetrapyrrol biosynthesis > protoporphyrin IX formation > coproporphyrinogen III oxidase activities

Genes assigned to this bin (1):
- OsR498G1221264000.01
